DNA replication in Penicillium arizonense

Class: Genetic information processing. Proteins placed by automatic annotation (unreviewed entries).

Member: ribonucleoside-diphosphate reductase (EC 1.17.4.1). Genes: PENARI_c017G11666 (A0A1F5LB79)
  a 2'-deoxyribonucleoside 5'-diphosphate + [thioredoxin]-disulfide + H2O = a ribonucleoside 5'-diphosphate + [thioredoxin]-dithiol [RHEA:23252]
